Organism: Chania multitudinisentens RB-25. Proteins placed by automatic annotation (unreviewed entries).

Sub-pathway: isocitrate from oxaloacetate
Step 1 of 2: citrate synthase (unknown stereospecificity) (EC 2.3.3.16); citrate (Si)-synthase (EC 2.3.3.1). Genes: gltA (Z042_19910, W0LH54)
  oxaloacetate + acetyl-CoA + H2O = citrate + CoA + H(+) [RHEA:16845]
Step 2 of 2: aconitate hydratase (EC 4.2.1.3). Genes: Z042_00225 (W0L3B0)
  citrate = D-threo-isocitrate [RHEA:10336]
Step 2 of 2: aconitate hydratase (EC 4.2.1.3); 2-methylisocitrate dehydratase (EC 4.2.1.99). Genes: Z042_07230 (W0L6U7)
  citrate = D-threo-isocitrate [RHEA:10336]
  (2S,3R)-3-hydroxybutane-1,2,3-tricarboxylate = 2-methyl-cis-aconitate + H2O [RHEA:17941]

Sub-pathway: succinate from succinyl-CoA (ligase route)
Step 1 of 1: succinate--CoA ligase (ADP-forming) (EC 6.2.1.5); succinate--CoA ligase (GDP-forming) (EC 6.2.1.4). Genes: sucC (Z042_19945, W0LGW3), sucD (Z042_19950, W0LHZ2)
  succinate + ATP + CoA = succinyl-CoA + ADP + phosphate [RHEA:17661]
  GTP + succinate + CoA = succinyl-CoA + GDP + phosphate [RHEA:22120]

Sub-pathway: fumarate from succinate (eukaryal route)
Step 1 of 1: succinate dehydrogenase (EC 1.3.5.1). Genes: sdhA (Z042_19925, W0LHY8)
  a quinone + succinate = fumarate + a quinol [RHEA:40523]

Sub-pathway: (S)-malate from fumarate
Step 1 of 1: fumarate hydratase (EC 4.2.1.2). Genes: fumC (Z042_24610, W0LFE1)
  (S)-malate = fumarate + H2O [RHEA:12460]

Not placed at a step:
Other members. Genes: sdhD (Z042_19920, W0LGV8)

Pathway: tricarboxylic acid cycle (carbohydrate metabolism) in Chania multitudinisentens RB-25.
